A KEGG organism pathway
Organism: Macaca mulatta (rhesus monkey) (Eukaryotes > Animals > Mammals > Primates)
Derived from the reference map by orthology, which does not show that the pathway is active here.

[Interactions and regulation (reference wiring, genes placed by orthology)]
VAMP2 binds STX4.
AVP activates AVPR2.
AVPR2 activates 100424899 [GNAS]/694289 [GNAS].
100424899 [GNAS]/694289 [GNAS] activates ADCY6/ADCY3/ADCY9.
ADCY6/ADCY3/ADCY9 activates 3',5'-Cyclic AMP.
3',5'-Cyclic AMP activates PRKACG/PRKACB/PRKACA.
PRKACG/PRKACB/PRKACA activates ARHGDIB/ARHGDIA/ARHGDIG and CREB1 group (CREB1, CREB3, CREB3L1, CREB3L2, CREB3L4, CREB3L3, CREB5).
PRKACG/PRKACB/PRKACA activates AQP2 by phosphorylation.
CREB1 group induces expression of AQP2.

[Genes]
AVPR2 (697763): vasopressin V2 receptor isoform X2 [K04228]
PRKACG (700652): cAMP-dependent protein kinase catalytic subunit gamma [K04345; EC 2.7.11.11]
PRKACB (709728): cAMP-dependent protein kinase catalytic subunit beta [K04345; EC 2.7.11.11]
PRKACA (718632): cAMP-dependent protein kinase catalytic subunit alpha isoform X1 [K04345; EC 2.7.11.11]
100424899: neuroendocrine secretory protein 55 [K04632]
694289: guanine nucleotide-binding protein G(s) subunit alpha isoforms XLas isoform X2 [K04632]
DCTN1 (708290): dynactin subunit 1 isoform X6 [K04648]
AVP (717101): vasopressin-neurophysin 2-copeptin [K05242]
CREB1 (708717): cyclic AMP-responsive element-binding protein 1 [K05870]
NSF (715297): vesicle-fusing ATPase isoform X1 [K06027; EC 3.6.4.6]
RAB5A (697712): ras-related protein Rab-5A [K07887]
RAB5B (708347): ras-related protein Rab-5B [K07888]
RAB5C (709308): ras-related protein Rab-5C [K07889]
RAB11A (714144): ras-related protein Rab-11A [K07904]
RAB11B (707462): ras-related protein Rab-11B [K07905]
ADCY3 (693523): adenylate cyclase type 3 [K08043; EC 4.6.1.1]
ADCY6 (707978): adenylate cyclase type 6 isoform X1 [K08046; EC 4.6.1.1]
ADCY9 (706789): adenylate cyclase type 9 isoform X1 [K08049; EC 4.6.1.1]
CREB5 (697718): cyclic AMP-responsive element-binding protein 5 isoform X1 [K09047]
CREB3 (696350): cyclic AMP-responsive element-binding protein 3 [K09048]
CREB3L1 (713391): cyclic AMP-responsive element-binding protein 3-like protein 1 isoform X1 [K09048]
CREB3L2 (714981): cyclic AMP-responsive element-binding protein 3-like protein 2 [K09048]
CREB3L4 (715951): cyclic AMP-responsive element-binding protein 3-like protein 4 [K09048]
CREB3L3 (721825): cyclic AMP-responsive element-binding protein 3-like protein 3 isoform X1 [K09048]
AQP2 (711719): aquaporin-2 [K09865]
AQP4 (703773): aquaporin-4 isoform 1 [K09866]
AQP3 (702721): aquaporin-3 [K09876]
DYNC1H1 (718989): cytoplasmic dynein 1 heavy chain 1 [K10413]
DYNC2H1 (704215): cytoplasmic dynein 2 heavy chain 1 isoform X1 [K10414]
DYNC1I1 (574351): cytoplasmic dynein 1 intermediate chain 1 [K10415]
DYNC1I2 (695696): cytoplasmic dynein 1 intermediate chain 2 [K10415]
DYNC1LI2 (694204): cytoplasmic dynein 1 light intermediate chain 2 [K10416]
DYNC1LI1 (704654): cytoplasmic dynein 1 light intermediate chain 1 [K10416]
DYNC2LI1 (716480): cytoplasmic dynein 2 light intermediate chain 1 isoform X2 [K10417]
DYNLL2 (100423738): dynein light chain 2, cytoplasmic [K10418]
DYNLL1 (702360): dynein light chain 1, cytoplasmic [K10418]
DCTN2 (714948): dynactin subunit 2 isoform X1 [K10424]
DCTN4 (712783): dynactin subunit 4 [K10426]
DCTN5 (698277): dynactin subunit 5 [K10427]
DCTN6 (694273): dynactin subunit 6 [K10428]
ARHGDIB (702320): rho GDP-dissociation inhibitor 2 [K12462]
ARHGDIA (714752): rho GDP-dissociation inhibitor 1 [K12462]
ARHGDIG (722292): rho GDP-dissociation inhibitor 3 [K12462]
STX4 (704880): syntaxin-4 isoform X1 [K13502]
VAMP2 (574134): vesicle-associated membrane protein 2 [K13504]

This pathway is Vasopressin-regulated water reabsorption - Macaca mulatta (rhesus monkey).
KEGG pathway mcc04962
Class: Organismal Systems > Excretory system

In the kidney, the antidiuretic hormone vasopressin (AVP) is a critical regulator of water homeostasis by controlling the water movement from lumen to the interstitium for water reabsorption and adjusting the urinary water excretion. In normal physiology, AVP is secreted into the circulation by the posterior pituitary gland, in response to an increase in serum osmolality or a decrease in effective circulating volume. When reaching the kidney, AVP binds to V2 receptors on the basolateral surface of the collecting duct epithelium, triggering a G-protein-linked signaling cascade, which leads to water channel aquaporin-2 (AQP2) vesicle insertion into the apical plasma membrane. This results in higher water permeability in the collecting duct and, driven by an osmotic gradient, pro-urinary water then passes the membrane through AQP2 and leaves the cell on the basolateral side via AQP3 and AQP4 water channels, which are constitutively expressed on the basolateral side of these cells. When isotonicity is restored, reduced blood AVP levels results in AQP2 internalization, leaving the apical membrane watertight again.
